FAD biosynthesis in Streptomyces dysideae

Class: Cofactor biosynthesis. Proteins placed by automatic annotation (unreviewed entries).

Sub-pathway: FAD from FMN
Step 1 of 1: FAD synthase (EC 2.7.7.2); riboflavin kinase (EC 2.7.1.26). Genes: AQJ91_45880 (A0A101UPR3)
  FMN + ATP + H(+) = FAD + diphosphate [RHEA:17237]
  riboflavin + ATP = FMN + ADP + H(+) [RHEA:14357]
